Organism: Facklamia languida CCUG 37842. Proteins placed by automatic annotation (unreviewed entries).

Sub-pathway: AMP from ADP
Step 1 of 1: adenylate kinase (EC 2.7.4.3). Genes: adk (HMPREF9708_00869, H3NJ30)
  AMP + ATP = 2 ADP [RHEA:12973]

Sub-pathway: AMP from adenine
Step 1 of 1: adenine phosphoribosyltransferase (EC 2.4.2.7). Genes: apt (HMPREF9708_01297, H3NKA8)
  AMP + diphosphate = 5-phospho-alpha-D-ribose 1-diphosphate + adenine [RHEA:16609]

Pathway: AMP biosynthesis via salvage pathway (purine metabolism) in Facklamia languida CCUG 37842.
